Organism: Oryza glumaepatula

Inferred computationally, by protein orthology, from the curated rice pathway; names of forms and residue numbers follow that pathway's proteins.

Steps (the source gives no order):

Step 1: Translocation of FDML1:FDML2 heterodimer
Equation: FDML1:FDML2 heterodimer => FDML1:FDML2 heterodimer
Location: cytosol
Where:
  FDML1:FDML2 heterodimer = complex of OGLUM02G12650, Ghost homologue of FDML2

Step 2: Translocation of Hd3a:14-3-3 protein heterotetramer
Equation: Hd3a:GF14C heterotetramer => Hd3a:GF14C heterotetramer
Location: cytosol
Where:
  Hd3a:GF14C heterotetramer = complex of 2 OGLUM08G16260, 2 Ghost homologue of Hd3a

Step 3: Formation of MADS14:MADS15 heterodimer
Equation: OGLUM03G34160 + OGLUM07G00660 => MADS14:MADS15 heterodimer
Location: nucleoplasm
Where:
  MADS14:MADS15 heterodimer = complex of OGLUM03G34160, OGLUM07G00660

Step 4: Formation of MADS1:MADS58 heterodimer
Equation: OGLUM05G06900 + OGLUM03G08470 => MADS1:MADS58 heterodimer
Location: nucleoplasm
Where:
  MADS1:MADS58 heterodimer = complex of OGLUM03G08470, OGLUM05G06900

Step 5: Formation of MADS1:MADS13 heterodimer
Equation: OGLUM12G07150 + OGLUM03G08470 => MADS1:MADS13 heterodimer
Location: nucleoplasm
Where:
  MADS1:MADS13 heterodimer = complex of OGLUM03G08470, OGLUM12G07150

Step 6: Formation of MADS1:MADS3 heterodimer
Equation: OGLUM01G07510 + OGLUM03G08470 => MADS1:MADS3 heterodimer
Location: nucleoplasm
Where:
  MADS1:MADS3 heterodimer = complex of OGLUM03G08470, OGLUM01G07510

Members (8): OGLUM01G07510, OGLUM02G12650, OGLUM03G08470, OGLUM03G34160, OGLUM05G06900, OGLUM07G00660, OGLUM08G16260, OGLUM12G07150

These steps make up the pathway: Flower development
Plant Reactome R-OGU-9609102; GO: flower development (GO:0009908)

Part of: Reproductive structure development